A KEGG organism pathway
Organism: Acinetobacter pittii (Prokaryotes > Bacteria > other Gammaproteobacteria > Acinetobacter)
Genes are placed on KEGG's reference pathway by orthology. The organism may not use every step.

Interactions and regulation (reference wiring, genes placed by orthology):
* iscS activates rhdA.
* iscS activates sirA.
* sirA activates tusD.
* tusD activates tusE.
* tusE activates trmU by binding.
* iscS activates moeB.

Genes:
* trmU (BDGL_001908): tRNA (5-methylaminomethyl-2-thiouridylate)-methyltransferase [K00566; EC 2.8.1.13]
* rhdA (BDGL_002852): thiosulfate sulfurtransferase (rhodanese-like protein) [K01011; EC 2.8.1.1, 2.8.1.2]
* thiS (BDGL_001759): sulfur carrier protein [K03154]
* moaE (BDGL_001486): molybdopterin synthase subunit MoaE [K03635; EC 2.8.1.12]
* moaA (BDGL_001488): molybdopterin biosynthesis, protein A [K03639; EC 4.1.99.22]
* sirA (BDGL_003285): tRNA 2-thiouridine synthesizing protein A [K04085; EC 2.8.1.-]
* iscS (BDGL_001002): tRNA 4-thiouridine sulfurtransferase [K04487; EC 2.8.1.7]
* tusD (BDGL_001477): tRNA 2-thiouridine synthesizing protein D [K07235; EC 2.8.1.-]
* tusE (BDGL_001480): tRNA 2-thiouridine synthesizing protein E [K11179; EC 2.8.1.-]
* moeB (BDGL_001632): molybdopterin biosynthesis protein MoeB [K21029; EC 2.7.7.80]

Name of this pathway: Sulfur relay system - Acinetobacter pittii
KEGG pathway acc04122
Class: Genetic Information Processing > Folding, sorting and degradation

Ubiquitin and ubiquitin-like proteins (Ubls) are signalling messengers that control many cellular functions, such as cell proliferation, apoptosis, and DNA repair. It is suggested that Ub-protein modification evolved from prokaryotic sulfurtransfer systems. Molybdenum cofactor (Moco) and thiamin are sulfur-containing cofactors whose biosynthesis includes a key sulfur transfer step that uses unique sulfur carrier proteins, MoaD and ThiS. Ubiquitin, MoaD, and ThiS are all structurally related proteins whose C-termini are activated through adenylation by homologous E1-like enzymes. s2T biosynthesis may share similar chemistry with Moco and thiamin synthesis. In Saccharomyces cerevisiae, Urm1 and Uba4 function as part of a ubl protein conjugation system, though they have sequence homology to bacterial sulfur-transfer enzymes and the ability to function in sulfur transfer.
